Formaldehyde degradation in Mesorhizobium tianshanense

Class: One-carbon metabolism. Proteins placed by automatic annotation (unreviewed entries).

Sub-pathway: formate from formaldehyde (H(4)MPT route)
Step 3 of 5: methenyltetrahydromethanopterin cyclohydrolase (EC 3.5.4.27). Genes: mch (IQ26_02410, A0A562P3A6)
  5,10-methenyl-5,6,7,8-tetrahydromethanopterin + H2O = N(5)-formyl-5,6,7,8-tetrahydromethanopterin + H(+) [RHEA:19053]
Step 4 of 5: formylmethanofuran--tetrahydromethanopterin N-formyltransferase (EC 2.3.1.101). Genes: ffsA (IQ26_02403, A0A562P255)
  N-formylmethanofuran + 5,6,7,8-tetrahydromethanopterin + H(+) = N(5)-formyl-5,6,7,8-tetrahydromethanopterin + methanofuran [RHEA:18061]
